RNA processing > organelle machinery > RNA modification > C-to-U RNA editing > PPR-type RNA editing factor activities > RNA editing factor (MEF10)
Triticum dicoccoides, MapMan bin assignment (PLAZA 5.0)

Identifier: 16.11.3.3.4.8
Parent bin: RNA processing > organelle machinery > RNA modification > C-to-U RNA editing > PPR-type RNA editing factor activities

Genes assigned to this bin (4):
TRIDC2AG067410 TRIDC3AG049430 TRIDC2BG072490 TRIDC3BG055700
